Organism: Streptomyces atratus. Proteins placed by automatic annotation (unreviewed entries).

Sub-pathway: L-serine from 3-phospho-D-glycerate
Step 1 of 3: phosphoglycerate dehydrogenase (EC 1.1.1.95); 2-oxoglutarate reductase (EC 1.1.1.399). Genes: SAMN02787144_1015168 (A0A1K2DU53)
  (2R)-3-phosphoglycerate + NAD(+) = 3-phosphooxypyruvate + NADH + H(+) [RHEA:12641]
  (R)-2-hydroxyglutarate + NAD(+) = 2-oxoglutarate + NADH + H(+) [RHEA:49612]
Step 2 of 3: phosphoserine transaminase (EC 2.6.1.52). Genes: serC (SAMN02787144_1007271, A0A1K2AVG0)
  O-phospho-L-serine + 2-oxoglutarate = 3-phosphooxypyruvate + L-glutamate [RHEA:14329]
  4-(phosphooxy)-L-threonine + 2-oxoglutarate = (R)-3-hydroxy-2-oxo-4-phosphooxybutanoate + L-glutamate [RHEA:16573]
Step 3 of 3: phosphoserine phosphatase (EC 3.1.3.3). Genes: SAMN02787144_100114 (A0A1K1TCX2)
  O-phospho-L-serine + H2O = L-serine + phosphate [RHEA:21208]
  O-phospho-D-serine + H2O = D-serine + phosphate [RHEA:24873]

Pathway: L-serine biosynthesis (amino-acid biosynthesis) in Streptomyces atratus.
